Polypeptide chain elongation in Gluconobacter roseus NBRC 3990

Class: Protein biosynthesis. Proteins placed by automatic annotation (unreviewed entries).

Other members. Genes: efp (GRO01_24070, A0A4Y3MC54)
